A KEGG organism pathway
Organism: Actinomyces howellii (Prokaryotes > Bacteria > Actinomycetota > Actinomyces)
The steps and any description are KEGG's general ones. This genome's genes are matched to them by orthology.

[Genes]
- pdg (NCTC11636_01902): UV-endonuclease [K10773; EC 3.2.2.-, 4.2.99.18]
- ung (NCTC11636_02063): Uracil-DNA glycosylase [K03648; EC 3.2.2.27]
- mutY (NCTC11636_01211): A/G-specific adenine glycosylase [K03575; EC 3.2.2.31]
- NCTC11636_00662: 3-methyladenine DNA glycosylase [K03652; EC 3.2.2.21]
- mutM_1 (NCTC11636_00109): Formamidopyrimidine-DNA glycosylase [K10563; EC 3.2.2.23, 4.2.99.18]
- mutM_2 (NCTC11636_00863): Formamidopyrimidine-DNA glycosylase [K05522; EC 3.2.2.-, 4.2.99.18]
- tag (NCTC11636_00587): DNA-3-methyladenine glycosylase 1 [K01246; EC 3.2.2.20]
- NCTC11636_01532: uracil-DNA glycosylase, family 4 [K21929; EC 3.2.2.27]
- exoA (NCTC11636_00954): Exodeoxyribonuclease [K01142; EC 3.1.11.2]
- xthA (NCTC11636_01440): Exodeoxyribonuclease III [K01142; EC 3.1.11.2]
- polA (NCTC11636_00446): DNA polymerase I [K02335; EC 2.7.7.7]
- ligA (NCTC11636_02589): DNA ligase [K01972; EC 6.5.1.2]

The pathway described above: Base excision repair - Actinomyces howellii
KEGG pathway ahw03410
Class: Genetic Information Processing > Replication and repair
